EMBL GEMs Streptomyces bingchenggensis BCW 1: Glycine, serine, alanine, and threonine metabolism
Organism: Streptomyces bingchenggensis BCW 1
4 reactions and 7 genes.
The model file names no subsystems; reactions are grouped by the subsystem or pathway that their identifiers have in BiGG, VMH, KEGG or MetaCyc, so a group may be only a fragment of its pathway.

1. Glycine C acetyltransferase  irreversible (GLYATi), EC 2.3.1.37
   L-2-Amino-3-oxobutanoate + CoA -> Acetyl-CoA + Glycine  (cytosol)
   Genes: WP_014181648.1

2. HSDx, EC 1.1.1.3
   L-Homoserine + NAD+ <-> L-Aspartate 4-semialdehyde + H+ + NADH  (cytosol)
   Genes: WP_014176391.1 or WP_014177367.1

3. L-allo-Threonine Aldolase (THRA2i), EC 4.1.2.5
   L-Allo-threonine -> Acetaldehyde + Glycine  (cytosol)
   Genes: WP_014178523.1 or WP_043486330.1

4. Threonine aldolase (THRAi), EC 4.1.2.5
   L-Threonine -> Acetaldehyde + Glycine  (cytosol)
   Genes: WP_014172791.1 or WP_014177314.1 or WP_014178523.1 or WP_043486330.1